Mureine biosynthesis in Caldinitratiruptor microaerophilus JCM 16183

Genome GCF_025999835.1 (Clostridia); 11 of 11 orthologous groups present.

- MurA, UDP-N-acetylglucosamine enolpyruvyl transferase (COG0766; EC 2.5.1.7): caldi_RS09050 (WP_264841453.1, 426 aa), caldi_RS12015 (WP_264841995.1, 419 aa)
  phosphoenolpyruvate + UDP-N-acetyl-alpha-D-glucosamine = UDP-N-acetyl-3-O-(1-carboxyvinyl)-alpha-D-glucosamine + phosphate
- MurB, UDP-N-acetylmuramate dehydrogenase (COG0812; 1.3.1.98): caldi_RS09055 (WP_264841454.1, 305 aa)
  UDP-N-acetyl-alpha-D-muramate + NADP(+) = UDP-N-acetyl-3-O-(1-carboxyvinyl)-alpha-D-glucosamine + NADPH + H(+)
- MurC, UDP-N-acetylmuramate-alanine ligase (COG0773; EC 6.3.2.8): caldi_RS12025 (WP_264841996.1, 467 aa)
  UDP-N-acetyl-alpha-D-muramate + L-alanine + ATP = UDP-N-acetyl-alpha-D-muramoyl-L-alanine + ADP + phosphate + H(+)
- MurD, UDP-N-acetylmuramoylalanine-D-glutamate ligase (COG0771; EC 6.3.2.9): caldi_RS00885 (WP_264843195.1, 458 aa)
  UDP-N-acetyl-alpha-D-muramoyl-L-alanine + D-glutamate + ATP = UDP-N-acetyl-alpha-D-muramoyl-L-alanyl-D-glutamate + ADP + phosphate + H(+)
- MurE, UDP-N-acetylmuramyl tripeptide synthase (COG0769; EC 6.3.2.13): caldi_RS01210 (WP_264843260.1, 489 aa), caldi_RS09080 (WP_264841459.1, 496 aa)
  UDP-N-acetyl-alpha-D-muramoyl-L-alanyl-D-glutamate + meso-2,6-diaminopimelate + ATP = UDP-N-acetyl-alpha-D-muramoyl-L-alanyl-gamma-D-glutamyl-meso-2,6-diaminopimelate + ADP + phosphate + H(+)
- MurF, UDP-N-acetylmuramyl pentapeptide synthase (COG0770; EC 6.3.2.10): caldi_RS09075 (WP_264841458.1, 494 aa)
  UDP-N-acetyl-alpha-D-muramoyl-L-alanyl-gamma-D-glutamyl-L-lysine + D-alanyl-D-alanine + ATP = UDP-N-acetyl-alpha-D-muramoyl-L-alanyl-gamma-D-glutamyl-L-lysyl-D-alanyl-D-alanine + ADP + phosphate + H(+)
- Rfe, UDP-N-acetylmuramyl pentapeptide phosphotransferase/UDP-N-acetylglucosamine-1-phosphate transferase (COG0472; EC 2.7.8.13): caldi_RS07095 (WP_264844402.1, 338 aa), caldi_RS09070 (WP_264841457.1, 327 aa), caldi_RS14150 (WP_264842400.1, 363 aa)
  UDP-N-acetyl-alpha-D-muramoyl-L-alanyl-gamma-D-glutamyl-L-lysyl-D-alanyl-D-alanine + di-trans,octa-cis-undecaprenyl phosphate = Mur2Ac(oyl-L-Ala-gamma-D-Glu-L-Lys-D-Ala-D-Ala)-di-trans,octa-cis-undecaprenyl diphosphate + UMP
- MurG, UDP-N-acetylglucosamine:LPS N-acetylglucosamine transferase (COG0707; EC 2.4.1.227): caldi_RS08820 (WP_264841411.1, 387 aa), caldi_RS09060 (WP_264841455.1, 383 aa)
  Mur2Ac(oyl-L-Ala-gamma-D-Glu-L-Lys-D-Ala-D-Ala)-di-trans,octa-cis-undecaprenyl diphosphate + UDP-N-acetyl-alpha-D-glucosamine = beta-D-GlcNAc-(1->4)-Mur2Ac(oyl-L-Ala-gamma-D-Glu-L-Lys-D-Ala-D-Ala)-di-trans,octa-cis-undecaprenyl diphosphate + UDP + H(+)
- MurI, Glutamate racemase (COG0796; EC 5.1.1.3): caldi_RS17665 (WP_319951759.1, 467 aa)
  L-glutamate = D-glutamate
- DdlA, D-alanine-D-alanine ligase (COG1181; EC 6.3.2.4): caldi_RS12405 (WP_264842068.1, 372 aa)
  2 D-alanine + ATP = D-alanyl-D-alanine + ADP + phosphate + H(+)
- Alr, Alanine racemase (COG0787; EC 5.1.1.1): caldi_RS17335 (WP_319951829.1, 393 aa)
  L-alanine = D-alanine
